Reactions with no subsystem in Bacteroides coprophilus DSM 18228
Subsystem of AGORA2 Bacteroides coprophilus DSM 18228, a genome-scale metabolic model of Bacteroides coprophilus DSM 18228, version 2.01. It holds 10 reactions and 1 gene.

- ADP [cytosol] + 4 proton [periplasm] + hydrogenphosphate [cytosol] => ATP [cytosol] + Water [cytosol] + 3 proton [cytosol]. ATP synthase (four protons for one ATP), periplasmatic, no gene assigned.
- 2 proton [cytosol] + 0.5 O2 [cytosol] + Ubiquinol-8 [cytosol] => Water [cytosol] + 2 proton [periplasm] + Ubiquinone-8 [cytosol]. cytochrome oxidase bd (ubiquinol-8: 2 protons), periplasmatic, no gene assigned.
- Reduced ferredoxin => Oxidized ferredoxin + Hydrogen in the cytosol. hydrogen:ferredoxin oxidoreductase (EC 1.12.7.2), no gene assigned.
- Hydrogen [cytosol] + 2 proton [cytosol] + Ubiquinone-8 [cytosol] => 2 proton [periplasm] + Ubiquinol-8 [cytosol]. hydrogenase (ubiquinone-8: 2 protons), periplasmatic, no gene assigned.
- proton + Nicotinamide adenine dinucleotide - reduced + Ubiquinone-8 => Nicotinamide adenine dinucleotide + Ubiquinol-8 in the cytosol. NADH dehydrogenase (ubiquinone-8 ) (EC 1.6.5.3), encoded by 547042.5.peg.2668.
- 4.5 proton [cytosol] + Nicotinamide adenine dinucleotide - reduced [cytosol] + Ubiquinone-8 [cytosol] => 3.5 proton [periplasm] + Nicotinamide adenine dinucleotide [cytosol] + Ubiquinol-8 [cytosol]. NADH dehydrogenase (ubiquinone-8 & 3.5 protons), periplasmatic, no gene assigned.
- 2-Demethylmenaquinone 8 + proton + Nicotinamide adenine dinucleotide - reduced => 2-Demethylmenaquinol 8 + Nicotinamide adenine dinucleotide in the cytosol. NADH dehydrogenase (demethylmenaquinone-8 & 0 protons) (EC 1.6.5.3), encoded by 547042.5.peg.2668.
- 0.0078094 acyl carrier protein + 0.029088 Peptidoglycan polymer (n subunits) + 0.50006 L-alanine + 0.0078094 S-Adenosyl-L-methionine + 0.28827 L-arginine + 0.23468 L-asparagine + 0.23468 L-aspartate + 40.1701 ATP + 0.0078094 calcium(2+) + 0.0078094 Chloride + 0.0078094 Coenzyme A + 0.0078094 Co2+ + 0.029088 core oligosaccharide lipid A + 0.12988 CTP + 0.0078094 Cu2+ + 0.08898 L-cysteine + 0.011747 dATP + 0.011747 dCTP + 0.011747 dGTP + DNA replication + 0.02504 dTDP-L-rhamnose + 0.011747 dTTP + 0.0078094 Flavin adenine dinucleotide oxidized + 0.0078094 Fe2+ + 0.0078094 Fe3+ + 0.25601 L-glutamine + 0.25601 L-glutamate + 0.5958 Glycine + 0.2091 GTP + 34.7965 Water + 0.092623 L-histidine + 0.28255 L-isoleucine + 0.0078094 potassium + 0.02504 KDO(2)-lipid IV(A) with laurate + 0.43866 L-leucine + 0.33355 L-lysine + 0.14934 L-methionine + 0.0078094 magnesium + 0.0078094 Mn2+ + 0.0078094 Nicotinamide adenine dinucleotide + 0.0078094 Nicotinamide adenine dinucleotide phosphate + 0.18056 L-phenylalanine + 0.21543 L-proline + Protein biosynthesis + 0.0078094 Pyridoxal 5-phosphate + 0.0078094 Riboflavin + RNA transcription + 0.2097 L-serine + 0.0078094 sulfate + 0.24665 L-threonine + 0.055157 L-tryptophan + 0.13425 L-tyrosine + 0.029088 Undecaprenyl diphosphate + 0.14027 UTP + 0.4116 L-valine + 0.0078094 Zinc => 0.029088 Peptidoglycan polymer (n-1 subunits) + 40 ADP + 0.0078094 apoprotein + Produced biomass + 40 proton + 39.9922 hydrogenphosphate + 0.6024 Diphosphate in the cytosol. biomass536, no gene assigned.
- 2 proton [cytosol] + Menaquinol 8 [cytosol] + 0.5 O2 [cytosol] => Water [cytosol] + 2 proton [periplasm] + Menaquinone 8 [cytosol]. cytochrome oxidase bd (menaquinol-8: 2 protons), periplasmatic, no gene assigned.
- proton + Menaquinone 8 + Nicotinamide adenine dinucleotide - reduced => Menaquinol 8 + Nicotinamide adenine dinucleotide in the cytosol. NADH dehydrogenase (menaquinone-8 & 0 protons) (EC 1.6.5.3), encoded by 547042.5.peg.2668.